A KEGG organism pathway
Organism: Brachypodium distachyon (stiff brome) (Eukaryotes > Plants > Monocots > Grass family)
Derived from the reference map by orthology, which does not show that the pathway is active here.

Reaction sequence 1:
Step 1: Geranylgeranyl diphosphate <=> ent-Copalyl diphosphate (R02068, EC 5.5.1.13). Catalysed by ent-copalyl diphosphate synthase: 100825198.
Step 2: ent-Copalyl diphosphate => ent-Kaurene. ent-Copalyl diphosphate <=> ent-Kaurene + Diphosphate (R05092, EC 4.2.3.19). Catalysed by ent-kaurene synthase: 100827748, 100828967, 100829880.
Step 3: ent-Kaurene => Kaur-16-en-18-ol. ent-Kaurene + [Reduced NADPH---hemoprotein reductase] + Oxygen <=> Kaur-16-en-18-ol + [Oxidized NADPH---hemoprotein reductase] + H2O (R06291, EC 1.14.14.86). Catalysed by ent-kaurene oxidase: 100826923, 100828145, 100834998.
Step 4: Kaur-16-en-18-ol => Kaur-16-en-18-al. Kaur-16-en-18-ol + [Reduced NADPH---hemoprotein reductase] + Oxygen <=> Kaur-16-en-18-al + [Oxidized NADPH---hemoprotein reductase] + 2 H2O (R06292, EC 1.14.14.86). Catalysed by ent-kaurene oxidase: 100826923, 100828145, 100834998.
Step 5: Kaur-16-en-18-al => Kaur-16-en-18-oic acid. Kaur-16-en-18-al + [Reduced NADPH---hemoprotein reductase] + Oxygen <=> Kaur-16-en-18-oic acid + [Oxidized NADPH---hemoprotein reductase] + H2O (R06293, EC 1.14.14.86). Catalysed by ent-kaurene oxidase: 100826923, 100828145, 100834998.
Step 6: Kaur-16-en-18-oic acid => ent-7alpha-Hydroxykaur-16-en-19-oic acid. Kaur-16-en-18-oic acid + [Reduced NADPH---hemoprotein reductase] + Oxygen <=> ent-7alpha-Hydroxykaur-16-en-19-oic acid + [Oxidized NADPH---hemoprotein reductase] + H2O (R06294, EC 1.14.14.107). Catalysed by ent-kaurenoic acid monooxygenase: 100829065, 100834068, 100840895.
Step 7: ent-7alpha-Hydroxykaur-16-en-19-oic acid => Gibberellin A12 aldehyde. ent-7alpha-Hydroxykaur-16-en-19-oic acid + [Reduced NADPH---hemoprotein reductase] + Oxygen <=> Gibberellin A12 aldehyde + [Oxidized NADPH---hemoprotein reductase] + 2 H2O (R06295, EC 1.14.14.107). Catalysed by ent-kaurenoic acid monooxygenase: 100829065, 100834068, 100840895.
Step 8: Gibberellin A12 aldehyde => Gibberellin A12. Gibberellin A12 aldehyde + [Reduced NADPH---hemoprotein reductase] + Oxygen <=> Gibberellin A12 + [Oxidized NADPH---hemoprotein reductase] + H2O (R06297, EC 1.14.14.107). Catalysed by ent-kaurenoic acid monooxygenase: 100829065, 100834068, 100840895.

Reaction sequence 2:
Step 1: Gibberellin A12 => Gibberellin A15 open lactone. Gibberellin A12 + 2-Oxoglutarate + Oxygen <=> Gibberellin A15 open lactone + Succinate + CO2 (R06322, EC 1.14.11.12). Catalysed by gibberellin-44 dioxygenase: 100821878, 100823873, 100830094, 100837430.
Step 2: Gibberellin A15 open lactone => Gibberellin A24. Gibberellin A15 open lactone + 2-Oxoglutarate + Oxygen <=> Gibberellin A24 + Succinate + CO2 + H2O (R06323, EC 1.14.11.12). Catalysed by gibberellin-44 dioxygenase: 100821878, 100823873, 100830094, 100837430.
Step 3: Gibberellin A24 => Gibberellin A9. Gibberellin A24 <=> Gibberellin A9 + CO2 (R06326, EC 1.14.11.12). Catalysed by gibberellin-44 dioxygenase: 100821878, 100823873, 100830094, 100837430.
Step 4: Gibberellin A9 => Gibberellin A4. Gibberellin A9 + 2-Oxoglutarate + Oxygen <=> Gibberellin A4 + Succinate + CO2 (R06336, EC 1.14.11.15). Catalysed by gibberellin 3beta-dioxygenase: 100826477, 100835718.
Step 5: New starting compound: Gibberellin A53 => Gibberellin A44 diacid. Gibberellin A53 + 2-Oxoglutarate + Oxygen <=> Gibberellin A44 diacid + Succinate + CO2 (R05097, EC 1.14.11.12). Catalysed by gibberellin-44 dioxygenase: 100821878, 100823873, 100830094, 100837430.
Step 6: Gibberellin A44 diacid => Gibberellin A19. Gibberellin A44 diacid + 2-Oxoglutarate + Oxygen <=> Gibberellin A19 + Succinate + CO2 + H2O (R03806, EC 1.14.11.12). Catalysed by gibberellin-44 dioxygenase: 100821878, 100823873, 100830094, 100837430.
Step 7: Gibberellin A19 => Gibberellin A20. Gibberellin A19 + 2 2-Oxoglutarate + 2 Oxygen <=> Gibberellin A20 + 3 CO2 + 2 Succinate + H2O (R03807, EC 1.14.11.12). Catalysed by gibberellin-44 dioxygenase: 100821878, 100823873, 100830094, 100837430.
Step 8: Gibberellin A20 => Gibberellin A1. Gibberellin A20 + 2-Oxoglutarate + Oxygen <=> Gibberellin A1 + Succinate + CO2 (R03009, EC 1.14.11.15). Catalysed by gibberellin 3beta-dioxygenase: 100826477, 100835718.

Further reactions:
Stemod-13(17)-ene => syn-Stemoden-19-oate. Stemod-13(17)-ene + 3 Oxygen + 3 [Reduced NADPH---hemoprotein reductase] <=> syn-Stemoden-19-oate + 3 [Oxidized NADPH---hemoprotein reductase] + 4 H2O (R09921, EC 1.14.14.111). Catalysed by 9beta-pimara-7,15-diene oxidase: 100836875.
9beta-Pimara-7,15-diene => 9beta-Pimara-7,15-dien-19-oate. 9beta-Pimara-7,15-diene + 3 Oxygen + 3 [Reduced NADPH---hemoprotein reductase] <=> 9beta-Pimara-7,15-dien-19-oate + 3 [Oxidized NADPH---hemoprotein reductase] + 4 H2O (R09865, EC 1.14.14.111). Catalysed by 9beta-pimara-7,15-diene oxidase: 100836875.
(E,E)-Geranyllinalool <=> (E,E)-4,8,12-Trimethyltrideca-1,3,7,11-tetraene. (E,E)-Geranyllinalool + [Reduced NADPH---hemoprotein reductase] + Oxygen <=> (E,E)-4,8,12-Trimethyltrideca-1,3,7,11-tetraene + But-3-en-2-one + [Oxidized NADPH---hemoprotein reductase] + 2 H2O (R10562, EC 1.14.14.58). Catalysed by trimethyltridecatetraene synthase: 100834983.
ent-7alpha-Hydroxykaur-16-en-19-oic acid => 6beta,7beta-Dihydroxykaurenoic acid. ent-7alpha-Hydroxykaur-16-en-19-oic acid + [Reduced NADPH---hemoprotein reductase] + Oxygen <=> 6beta,7beta-Dihydroxykaurenoic acid + [Oxidized NADPH---hemoprotein reductase] + H2O (R06296, EC 1.14.14.107). Catalysed by ent-kaurenoic acid monooxygenase: 100829065, 100834068, 100840895.
Gibberellin A4 => Gibberellin A34. Gibberellin A4 + 2-Oxoglutarate + Oxygen <=> Gibberellin A34 + Succinate + CO2 (R06338, EC 1.14.11.13). Catalysed by gibberellin 2beta-dioxygenase: 100821200, 100825573, 100826640, 100831936, 100835624, 100835996, 100836239, 100841118, 100841285, 100842224, 100844598, 100845998.
Gibberellin A34 <=> Gibberellin A34-catabolite (R06342, EC 1.14.11.13). Catalysed by gibberellin 2beta-dioxygenase: 100821200, 100825573, 100826640, 100831936, 100835624, 100835996, 100836239, 100841118, 100841285, 100842224, 100844598, 100845998.
Gibberellin A1 => Gibberellin A8. Gibberellin A1 + 2-Oxoglutarate + Oxygen <=> Gibberellin A8 + Succinate + CO2 (R03008, EC 1.14.11.13). Catalysed by gibberellin 2beta-dioxygenase: 100821200, 100825573, 100826640, 100831936, 100835624, 100835996, 100836239, 100841118, 100841285, 100842224, 100844598, 100845998.
Gibberellin A8 <=> Gibberellin A8-catabolite (R06345, EC 1.14.11.13). Catalysed by gibberellin 2beta-dioxygenase: 100821200, 100825573, 100826640, 100831936, 100835624, 100835996, 100836239, 100841118, 100841285, 100842224, 100844598, 100845998.
Gibberellin A12 <=> Gibberellin A53 (R06329). Catalysed by gibberellin 13-oxidase: 100828543, 100831581.
Gibberellin A20 => Gibberellin A29. Gibberellin A20 + 2-Oxoglutarate + Oxygen <=> Gibberellin A29 + Succinate + CO2 (R03809, EC 1.14.11.13). Catalysed by gibberellin 2beta-dioxygenase: 100821200, 100825573, 100826640, 100831936, 100835624, 100835996, 100836239, 100841118, 100841285, 100842224, 100844598, 100845998.
Gibberellin A29 <=> Gibberellin A29-catabolite (R06344, EC 1.14.11.13). Catalysed by gibberellin 2beta-dioxygenase: 100821200, 100825573, 100826640, 100831936, 100835624, 100835996, 100836239, 100841118, 100841285, 100842224, 100844598, 100845998.
Gibberellin A9 => Gibberellin A51. Gibberellin A9 + 2-Oxoglutarate + Oxygen <=> Gibberellin A51 + Succinate + CO2 (R06337, EC 1.14.11.13). Catalysed by gibberellin 2beta-dioxygenase: 100821200, 100825573, 100826640, 100831936, 100835624, 100835996, 100836239, 100841118, 100841285, 100842224, 100844598, 100845998.
Gibberellin A51 <=> Gibberellin A51-catabolite (R06343, EC 1.14.11.13). Catalysed by gibberellin 2beta-dioxygenase: 100821200, 100825573, 100826640, 100831936, 100835624, 100835996, 100836239, 100841118, 100841285, 100842224, 100844598, 100845998.

The pathway described above: Diterpenoid biosynthesis - Brachypodium distachyon (stiff brome)
KEGG pathway bdi00904
Class: Metabolism > Metabolism of terpenoids and polyketides

Modules complete in this genome:
Gibberellin A12 biosynthesis, plants, GAPP => GA12 (M00927)
Gibberellin A4/A1 biosynthesis, plants, GA12/GA53 => GA4/GA1 (M00928)
